Reactions with no subsystem in Penicillium brasilianum (part 10 of 11)
Subsystem of Pbrasilianum (Penicillium-GEMs), a genome-scale metabolic model of Penicillium brasilianum. It holds 2465 reactions and 1781 genes.

2035. no name ENZRXN-21925
   a protopanaxadiol-type ginsenoside with two glucosyl residues at position 3 + 2 H2O -> 2 D-glucopyranose + a protopanaxadiol-type ginsenoside with no glycosidic modification at position 3  (CCO-CYTOSOL)
   Genes: CEO60090.1

2036. nucleoside-diphosphate phosphohydrolase
   UDP + H2O -> H+ + phosphate + UMP  (CCO-CYTOSOL)
   Genes: CEO58899.1

2037. no name ENZRXN-15084
   8-O-methyldihydrosterigmatocystin + 2 NADPH + 2 oxygen + 2 H+ -> CO2 + aflatoxin B2 + methanol + 2 NADP+ + H2O  (CCO-CYTOSOL)
   Genes: CEJ61227.1 or CEJ61367.1 or CEO59006.1

2038. no name ENZRXN-16976
   chromopyrrolate + 2 NADH + 2 oxygen + 4 H+ -> 2 CO2 + K-252c + 2 NAD+ + 3 H2O  (CCO-CYTOSOL)
   Genes: CEJ61694.1 or CEJ62861.1

2039. no name _3.2.1.113-RXN
   a (mannosyl)9-(N-acetylglucosaminyl)2 + H2O -> D-mannose + a (mannosyl)8-(N-acetylglucosaminyl)2  (CCO-CYTOSOL)
   Genes: CEJ54509.1 or CEO59231.1

2040. ATP:D-mannose 6-phosphotransferase
   ATP + D-mannose -> ADP + alpha-D-mannopyranose 6-phosphate  (CCO-CYTOSOL)
   Genes: CEJ59448.1 or CEJ59449.1

2041. no name ENZRXN-21826
   3-cis-dodecenoyl-CoA <-> trans-dodec-2-enoyl-CoA  (CCO-CYTOSOL)
   Genes: CEJ59501.1

2042. no name ENZRXN-18595
   ADP ribose 1''-phosphate + H2O -> ADP-D-ribose + phosphate  (CCO-CYTOSOL)
   Genes: CEO59489.1

2043. no name ENZRXN66-19861
   ADP-D-ribose + diphosphate -> ATP + H+ + D-ribose 5-phosphate  (CCO-CYTOSOL)
   Genes: CEJ60267.1

2044. ADP-ribose ribophosphohydrolase
   ADP-D-ribose + H2O -> AMP + D-ribose 5-phosphate  (CCO-CYTOSOL)
   Genes: CEJ60267.1

2045. no name ENZRXN66-6277
   albendazole + NADPH + oxygen + H+ -> albendazole s-oxide + NADP+ + H2O  (CCO-CYTOSOL)
   Genes: CEJ58377.1 or CEJ62043.1

2046. ATP:NAD+ 2apos-phosphotransferase
   ATP + NAD+ -> ADP + NADP+  (CCO-CYTOSOL)
   Genes: CEJ56573.1

2047. no name DSERDEAM-ENZRXN
   D-serine -> 2-aminoprop-2-enoate + H+ + H2O  (CCO-CYTOSOL)
   Genes: CEO58844.1

2048. no name ENZRXN-24242
   isopenicillin N + H2O -> 6-aminopenicillanate + L-2-aminoadipate  (CCO-CYTOSOL)
   Genes: CEJ56322.1 or CEJ59482.1

2049. no name ENZRXN-23164
   ATP + 10-methyl-3-oxo-4,6,8-dodecatrienoyl-[acp] + L-tyrosine -> a holo-[acyl-carrier protein] + AMP + predesmethylbassianin A + diphosphate + 2 H+  (CCO-CYTOSOL)
   Genes: CEJ62150.1

2050. no name ENZRXN-24029
   dithioholothin + oxygen -> holothin + hydrogen peroxide  (CCO-CYTOSOL)
   Genes: CEJ62259.1

2051. 3-hydroxy-2-methylpropanoate:NAD+ oxidoreductase
   (S)-3-hydroxy-isobutanoate + NAD+ <-> (S)-methylmalonate-semialdehyde + NADH  (CCO-MIT-LUM)
   Genes: CEJ58011.1

2052. no name ENZRXN-16840
   carboxyphosphonoenolpyruvate -> carboxyphosphinopyruvate  (CCO-CYTOSOL)
   Genes: CEJ58151.1

2053. no name ENZRXN-16841
   carboxyphosphinopyruvate + H+ -> phosphinopyruvate + CO2  (CCO-CYTOSOL)
   Genes: CEJ58151.1

2054. no name _2.7.8.23-RXN
   carboxyphosphonoenolpyruvate + H+ <-> phosphinopyruvate + CO2  (CCO-CYTOSOL)
   Genes: CEJ58151.1

2055. no name ENZRXNT9-2221
   AMP + ATP -> 2 ADP  (CCO-MIT-LUM)
   Genes: CEJ54709.1

2056. Hydroxybenzoylformate decarboxylase
   2-(4-hydroxyphenyl)-2-oxoacetate + H+ -> 4-hydroxybenzaldehyde + CO2  (CCO-CYTOSOL)
   Genes: CEO59259.1 or CEO60336.1

2057. no name ENZRXN-24844
   a 1-O-(alk-1-enyl)-sn-glycero-3-phosphoethanolamine + H2O -> a 1-O-(alk-1-enyl)-sn-3-phosphoglycerol + ethanolamine + H+  (CCO-CYTOSOL)
   Genes: CEJ57658.1

2058. 3-hydroxyacyl-CoA dehydrogenase
   (3R)-hydroxy-undecanoyl-CoA + NAD+ -> 3-oxoundecanoyl-CoA + NADH  (CCO-PERI-BAC)
   Genes: CEJ58470.1 or CEO59655.1

2059. acetyl-CoA C-acyltransferase
   3-oxoundecanoyl-CoA + CoA -> acetyl-CoA + nonanoyl-CoA  (CCO-PERI-BAC)
   Genes: CEJ53888.1 or CEJ53889.1 or CEO58875.1

2060. peroxisomal fatty-acyl coenzyme A oxidase
   nonanoyl-CoA + oxygen -> 2-trans-nonenoyl-CoA + hydrogen peroxide  (CCO-PERI-BAC)
   Genes: CEJ54901.1 or CEJ56171.1

2061. enoyl-CoA hydratase
   2-trans-nonenoyl-CoA + H2O -> (3R)-hydroxy-nonanoyl-CoA  (CCO-PERI-BAC)
   Genes: CEJ53945.1

2062. 3-hydroxyacyl-CoA dehydrogenase
   (3R)-hydroxy-nonanoyl-CoA + NAD+ -> 3-oxononanoyl-CoA + NADH  (CCO-PERI-BAC)
   Genes: CEJ58470.1 or CEO59655.1

2063. acetyl-CoA C-acyltransferase
   3-oxononanoyl-CoA + CoA -> acetyl-CoA + heptanoyl-CoA  (CCO-PERI-BAC)
   Genes: CEJ53888.1 or CEJ53889.1 or CEO58875.1

2064. adenylate kinase
   2 ADP <-> AMP + ATP  (CCO-MIT-LUM)
   Genes: CEJ54001.1

2065. no name ENZRXN-18868
   a purine ribonucleoside + H2O -> D-ribofuranose + a purine base  (CCO-CYTOSOL)
   Genes: CEO58964.1

2066. no name ENZRXN-17828
   N6-(Delta2-isopentenyl)-adenosine 5'-monophosphate + H2O -> D-ribofuranose 5-phosphate + N6-dimethylallyladenine  (CCO-CYTOSOL)
   Genes: CEO58378.1

2067. no name ENZRXN-15085
   8-O-methylsterigmatocystin + 2 NADPH + 2 oxygen + 2 H+ -> CO2 + aflatoxin B1 + methanol + 2 NADP+ + H2O  (CCO-CYTOSOL)
   Genes: CEJ61227.1 or CEJ61367.1 or CEO59006.1

2068. phenoxyacetate 4-hydroxylase
   phenoxyacetate + NADPH + oxygen -> 4-hydroxyphenoxyacetate + NADP+ + H2O  (CCO-CYTOSOL)
   Genes: CEJ54003.1 or CEJ61304.1

2069. cellulose 1,4-beta-cellobiosidase
   6 cellulose -> 2 beta-D-cellobiose + 2 D-glucopyranose  (CCO-EXTRACELLULAR)
   Genes: CEJ55711.1 or CEJ57951.1

2070. E3 component of alpha-ketoacid dehydrogenase complexes
   a [lipoyl-carrier protein] N6-dihydrolipoyl-L-lysine + NAD+ -> a [lipoyl-carrier protein]-N6-lipoyl-L-lysine + NADH + H+  (CCO-CYTOSOL)
   Genes: CEJ57023.1

2071. enoyl-CoA hydratase
   2-trans-6-trans-tridecadienoyl-CoA + H2O -> (3R)-hydroxy, 6-trans-tridecenoyl-CoA  (CCO-CYTOSOL)
   Genes: CEJ55379.1

2072. no name ENZRXN-23987
   caffealdehyde + oxygen -> (2E,4Z,5E)-2-hydroxy-7-oxo-(2-oxoethylidene)hepta-2,5-dienoate + H+  (CCO-CYTOSOL)
   Genes: CEJ59639.1

2073. no name ENZRXN-19680
   a (1-5)-alpha-L-arabinan oligosaccharide + H2O -> alpha-L-arabinofuranose  (CCO-CYTOSOL)
   Genes: CEJ57847.1 or CEJ59035.1

2074. L-arabitol:NADP+ 1-oxidoreductase
   alpha-L-arabinofuranose + NADPH -> L-arabitol + NADP+  (CCO-CYTOSOL)
   Genes: CEJ55484.1

2075. no name ENZRXN-14044
   L-arabitol + NAD+ <-> L-xylulose + NADH + H+  (CCO-CYTOSOL)
   Genes: CEO59016.1

2076. no name ENZRXN-14100
   NADP+ + xylitol <-> L-xylulose + NADPH + H+  (CCO-CYTOSOL)
   Genes: CEJ57880.1

2077. no name COUMARATE-REDUCTASE-RXN
   melilotate + NAD+ <-> 2-coumarate + NADH + H+  (CCO-CYTOSOL)
   Genes: CEJ60006.1

2078. 5-chlorosalicylate 1-monooxygenase
   5-chlorosalicylate + NADH + oxygen + 2 H+ -> CO2 + 4-chlorocatechol + NAD+ + H2O  (CCO-CYTOSOL)
   Genes: CEJ56610.1

2079. no name _3.4.24.57-RXN
   a O-sialoglycoprotein + H2O -> a peptide  (CCO-CYTOSOL)
   Genes: CEO58311.1

2080. 3-methyl-branched fatty acyl-CoA ligase
   a 3-methyl-branched 2,3,4-saturated fatty acid + ATP + CoA -> a 3-methyl-branched 2,3,4-saturated fatty acyl-CoA + AMP + diphosphate  (CCO-CYTOSOL)
   Genes: CEJ59274.1

2081. no name _3.4.14.9-RXN
   a polypeptide + H2O -> a peptide + a tripeptide  (CCO-CYTOSOL)
   Genes: CEJ61529.1

2082. no name ENZRXN-15112
   (2E)-2-ethylidene-4-hydroxy-5-methyl-3(2H)-furanone + NADPH + H+ -> homofuraneol + NADP+  (CCO-CYTOSOL)
   Genes: CEJ59347.1 or CEJ61006.1 or CEJ61008.1 or CEJ61015.1 or CEO60465.1

2083. no name ENZRXN-9103
   alpha-D-galactose + ATP -> ADP + alpha-D-galactose 1-phosphate + H+  (CCO-CYTOSOL)
   Genes: CEJ56455.1

2084. no name ENZRXN-11719
   3-cyano-L-alanine + H+ + 2 H2O -> ammonium + L-aspartate  (CCO-CYTOSOL)
   Genes: CEO59764.1

2085. 1,4-alpha-D-glucan glucohydrolase
   a glycogen + H2O -> alpha-D-glucopyranose  (CCO-EXTRACELLULAR)
   Genes: CEJ62414.1

2086. no name R-6-HYDROXYNICOTINE-OXIDASE-RXN
   oxygen + (R)-6-hydroxynicotine + H2O -> 6-hydroxypseudooxynicotine + hydrogen peroxide  (CCO-CYTOSOL)
   Genes: CEJ61960.1 or CEO60963.1

2087. no name ENZRXN-20220
   3-methylfumaryl-CoA + H2O -> (3S)-citramalyl-CoA  (CCO-CYTOSOL)
   Genes: CEJ54760.1 or CEJ61279.1

2088. no name ENZRXN-19337
   ATP + H+ + 5'-phospho-ribonucleotide-[tRNAHis] -> 5'-(5'-diphosphoadenosine)-ribonucleotide-[tRNAHis] + diphosphate  (CCO-CYTOSOL)
   Genes: CEO59224.1

2089. no name ENZRXN-19336
   5'-(5'-diphosphoadenosine)-ribonucleotide-[tRNAHis] + GTP -> AMP + H+ + 5'-triphospho-guanosine-ribonucleotide-[tRNAHis]  (CCO-CYTOSOL)
   Genes: CEO59224.1

2090. no name ENZRXN-20376
   11-cis-retinol + NADP+ <-> 11-cis-retinal + NADPH + H+  (CCO-CYTOSOL)
   Genes: CEJ59050.1 or CEJ60940.1 or CEJ62868.1 or CEJ62914.1 or CEO60427.1

2091. no name ENZRXN-22960
   NADPH + an oxidized hemoprotein + H+ <-> NADP+ + a reduced hemoprotein  (CCO-CYTOSOL)
   Genes: CEJ57001.1 or CEJ58013.1

2092. no name ENZRXN-12067
   gibberellin A14-aldehyde + NADPH + oxygen -> gibberellin A14 + NADP+ + H2O  (CCO-CYTOSOL)
   Genes: CEJ58139.1 or CEJ58143.1

2093. no name ENZRXN-12061
   gibberellin A14 + 2 NADP+ + oxygen -> CO2 + gibberellin A4 + 2 NADPH + H+  (CCO-CYTOSOL)
   Genes: CEJ53925.1

2094. no name ENZRXN-12074
   gibberellin A4 + NADPH + oxygen + H+ -> gibberellin A1 + NADP+ + H2O  (CCO-CYTOSOL)
   Genes: CEJ61177.1

2095. 3,15-acetyldeoxynivalenol 15-esterase
   3,15-acetyldeoxynivalenol + H2O -> acetate + 3-acetyldeoxynivalenol + H+  (CCO-CYTOSOL)
   Genes: CEJ57649.1

2096. no name ENZRXN-13016
   hydrogen cyanide + thiosulfate -> thiocyanate + 2 H+ + sulfite  (CCO-CYTOSOL)
   Genes: CEJ55015.1 or CEJ62279.1

2097. 1,4-alpha-glucan branching enzyme
   an alpha-D-glucosyl-[glycogenin] -> a + a glycogen  (CCO-CYTOSOL)
   Genes: CEJ58835.1

2098. alpha-amylase
   a glycogen + H2O -> alpha-D-glucopyranose  (CCO-CYTOSOL)
   Genes: CEJ62414.1

2099. no name ENZRXN-9648
   5,6-dihydrouracil + H2O -> 3-ureidopropanoate + H+  (CCO-CYTOSOL)
   Genes: CEJ59222.1

2100. no name ENZRXN-9742
   3-ureidopropanoate + 2 H+ + H2O -> ammonium + beta-alanine + CO2  (CCO-CYTOSOL)
   Genes: CEO59886.1

2101. no name ENZRXN-20728
   oxygen + vanillyl alcohol -> hydrogen peroxide + vanillin  (CCO-CYTOSOL)
   Genes: CEJ54188.1

2102. no name ENZRXN-16937
   NAD+ + vanillin + H2O -> NADH + 2 H+ + vanillate  (CCO-CYTOSOL)
   Genes: CEJ57637.1

2103. no name ENZRXN-14407
   an aminated amino group donor + vanillin <-> vanillylamine + a deaminated amino group donor  (CCO-CYTOSOL)
   Genes: CEJ60793.1 or CEO59524.1

2104. no name ENZRXN-23083
   3-benzyl-3,6 -bis(cysteinylglycine)- 6-(hydroxymethyl)-diketopiperazine + 2 H2O -> 3-benzyl-3,6 -bis(cysteinyl)- 6-(hydroxymethyl)-diketopiperazine + 2 glycine  (CCO-CYTOSOL)
   Genes: CEJ57959.1

2105. no name ENZRXN-24845
   a 1-(1-alkenyl)-sn-glycero-3-phosphocholine + H2O -> a 1-O-(alk-1-enyl)-sn-3-phosphoglycerol + choline + H+  (CCO-CYTOSOL)
   Genes: CEJ57658.1

2106. no name RXN-14225
   D-glucurono-6,3-lactone + NAD+ + 2 H2O <-> D-glucarate + NADH + 3 H+  (CCO-CYTOSOL)
   Genes: CEJ61487.1

2107. no name ENZRXN-22996
   [1-(2-amino-7-methyl-4-oxo-7,8-dihydro-3H-pteridin-6-yl)]ethyl diphosphate + 4-(beta-D-ribofuranosyl)aminobenzene-5'-phosphate -> [1-(2-amino-7-methyl-4-oxo-7,8-dihydro-3H-pteridin-6-yl)]ethyl-4-(beta-D-ribofuranosyl)aminobenzene 5'-phosphate + diphosphate  (CCO-CYTOSOL)
   Genes: CEJ56984.1

2108. no name ENZRXN8J2-721
   a plant arabinogalactan type I + H2O -> a galactotetraose  (CCO-CYTOSOL)
   Genes: CEJ54470.1

2109. no name ENZRXN0-7211
   Fe2+ + protoporphyrin IX -> ferroheme b + 2 H+  (CCO-PERI-BAC)
   Genes: CEJ60062.1

2110. no name RXN-12674
   prosolanapyrone II + oxygen -> prosolanapyrone III + hydrogen peroxide  (CCO-CYTOSOL)
   Genes: CEJ55035.1 or CEJ55036.1 or CEJ58445.1 or CEJ60327.1 or CEO59584.1

2111. no name RXN-12675
   prosolanapyrone III <-> (-)-solanapyrone A  (CCO-CYTOSOL)
   Genes: CEJ55035.1 or CEJ55036.1 or CEJ58445.1 or CEJ60327.1 or CEO59584.1

2112. glycine:lipoylprotein oxidoreductase (decarboxylating and acceptor-aminomethylating)
   glycine + a [glycine-cleavage complex H protein] N6-lipoyl-L-lysine -> a [glycine-cleavage complex H protein] N6-aminomethyldihydrolipoyl-L-lysine + CO2 mitochondrial  (CCO-MIT-LUM)
   Genes: CEJ61479.1

2113. no name ENZRXN-19865
   (S)-benzoin + NADP+ <-> benzil + NADPH + H+  (CCO-CYTOSOL)
   Genes: CEJ61451.1

2114. D-xylose xylohydrolase
   H2O + xylan -> D-xylopyranose  (CCO-EXTRACELLULAR)
   Genes: CEO59739.1

2115. no name _3.6.3.9-RXN
   ATP [CCO-CYTOSOL] + K+ [CCO-EXTRACELLULAR] + Na+ [CCO-CYTOSOL] + H2O [CCO-CYTOSOL] -> ADP [CCO-CYTOSOL] + K+ [CCO-CYTOSOL] + Na+ [CCO-EXTRACELLULAR] + H+ [CCO-CYTOSOL] + phosphate [CCO-CYTOSOL]
   Genes: CEJ62246.1 or CEO58737.1

2116. no name ENZRXN-17725
   ATP + a sphingoid base -> ADP + H+ + a sphingoid 1-phosphate  (CCO-CYTOSOL)
   Genes: CEO58855.1

2117. no name ENZRXN0-3041
   carbonic acid <-> CO2 + H2O  (CCO-CYTOSOL)
   Genes: CEJ56945.1

2118. no name ENZRXN-15059
   norsolorinate + NADPH + H+ -> (1'S)-averantin + NADP+  (CCO-CYTOSOL)
   Genes: CEJ53893.1 or CEJ53894.1 or CEJ58275.1

2119. no name ENZRXN-15060
   (1'S)-averantin + NADPH + oxygen + H+ -> (1'S,5'S)-hydroxyaverantin + NADP+ + H2O  (CCO-CYTOSOL)
   Genes: CEJ55064.1

2120. no name ENZRXN-15065
   (1'S,5'S)-hydroxyaverantin + NAD+ -> 5'-oxoaverantin + NADH + H+  (CCO-CYTOSOL)
   Genes: CEJ58120.1

2121. no name ENZRXN-15067
   5'-oxoaverantin + H+ -> (1'S,5'S)-averufin + H2O  (CCO-CYTOSOL)
   Genes: CEJ57831.1 or CEJ62051.1 or CEJ62052.1

2122. no name ENZRXN-15068
   (1'S,5'S)-averufin + NADPH + oxygen + H+ -> hydroxyversicolorone + NADP+ + H2O  (CCO-CYTOSOL)
   Genes: CEJ61447.1

2123. no name ENZRXN-15069
   hydroxyversicolorone + NADPH + oxygen + H+ -> versiconal hemiacetal acetate + NADP+ + H2O  (CCO-CYTOSOL)
   Genes: CEJ57015.1

2124. no name ENZRXN-15073
   versiconal hemiacetal acetate + NADPH -> versiconol acetate + NADP+  (CCO-CYTOSOL)
   Genes: CEJ56880.1 or CEJ62649.1 or CEO60245.1 or CEO60246.1

2125. no name ENZRXN-15072
   versiconol acetate + H2O -> acetate + versiconol  (CCO-CYTOSOL)
   Genes: CEO60421.1

2126. no name ENZRXN-15071
   versiconal hemiacetal acetate + H2O -> acetate + versiconal + H+  (CCO-CYTOSOL)
   Genes: CEO60421.1

2127. no name ENZRXN-15078
   versiconal -> versicolorin B + H2O  (CCO-CYTOSOL)
   Genes: CEJ57831.1 or CEJ62051.1 or CEJ62052.1

2128. no name ENZRXN-15079
   versicolorin B + NADP+ -> versicolorin A + NADPH + H+  (CCO-CYTOSOL)
   Genes: CEJ61153.1

2129. virsiconal reductase
   versiconal + NADPH + H+ -> versiconol + NADP+  (CCO-CYTOSOL)
   Genes: CEJ56880.1 or CEJ62649.1 or CEO60245.1 or CEO60246.1

2130. 1'-hydroxyversicolorone reductase
   hydroxyversicolorone + NADPH -> versicolorone + NADP+  (CCO-CYTOSOL)
   Genes: CEJ56880.1 or CEJ62649.1 or CEO60245.1 or CEO60246.1

2131. no name ENZRXN-15070
   versicolorone + NADPH + oxygen + H+ -> versiconol acetate + NADP+ + H2O  (CCO-CYTOSOL)
   Genes: CEJ57015.1

2132. no name ENZRXN-15061
   (1'S)-averantin + NADPH + oxygen + H+ -> (1'S,5'R)-hydroxyaverantin + NADP+ + H2O  (CCO-CYTOSOL)
   Genes: CEJ55064.1

2133. no name ENZRXN-15066
   (1'S,5'R)-hydroxyaverantin + NAD+ -> 5'-oxoaverantin + NADH + H+  (CCO-CYTOSOL)
   Genes: CEJ58120.1

2134. no name ENZRXN0-2002
   2,3-diaminopropanoate + H2O -> 2 ammonium + pyruvate  (CCO-CYTOSOL)
   Genes: CEO60276.1

2135. no name ENZRXN-17149
   5',5'''-diadenosine hexaphosphate + H2O <-> AMP + adenosine pentaphosphate + H+  (CCO-CYTOSOL)
   Genes: CEO60413.1

2136. L-aspartate:tRNA(Asp) ligase (AMP-forming)
   ATP + L-aspartate + transfer RNA -> AMP + an L-aspartyl-[tRNAAsn] + diphosphate  (CCO-MIT-LUM)
   Genes: CEJ55496.1

2137. no name ENZRXN0-7740
   L-histidinol-phosphate + H2O -> histidinol + phosphate  (CCO-PERI-BAC)
   Genes: CEJ55356.1

2138. (S)-dihydroorotate:oxygen oxidoreductase
   (S)-dihydroorotate + O2 mitochondrial <-> hydrogen peroxide + orotate  (CCO-MIT-LUM)
   Genes: CEJ53934.1

2139. phytol dehydrogenase
   NAD+ + phytol -> phytenal + NADH + H+  (CCO-CYTOSOL)
   Genes: CEJ59433.1 or CEO58715.1

2140. no name ENZRXN66-19597
   phytenal + NAD+ + H2O -> phytenate + NADH + 2 H+  (CCO-CYTOSOL)
   Genes: CEJ61487.1

2141. no name ENZRXN-3284
   cyclohexanol + NAD+ -> cyclohexanone + NADH + H+  (CCO-CYTOSOL)
   Genes: CEJ62292.1

2142. no name ENZRXN-3285
   cyclohexanone + NADPH + oxygen + H+ -> epsilon-caprolactone + NADP+ + H2O  (CCO-CYTOSOL)
   Genes: CEJ61168.1

2143. perillyl aldehyde dehydrogenase
   perillyl aldehyde + NAD+ + H2O <-> perillate + NADH + 2 H+  (CCO-CYTOSOL)
   Genes: CEJ61487.1

2144. no name DISULFOXRED-ENZRXN
   a protein with reduced sulfide groups <-> a protein with oxidized disulfide bonds  (CCO-CYTOSOL)
   Genes: CEJ53828.1

2145. no name ENZRXN-12183
   AMP + H2O -> adenosine + phosphate  (CCO-PERI-BAC)
   Genes: CEO59660.1 or CEO59661.1

2146. no name RXN-14276
   trans-oct-2-enoyl-CoA + H2O -> (R)-3-hydroxyoctanoyl-CoA  (CCO-CYTOSOL)
   Genes: CEJ60713.1

2147. no name RXN-14275
   (R)-3-hydroxyoctanoyl-CoA + NAD+ -> 3-oxooctanoyl-CoA + NADH + H+  (CCO-CYTOSOL)
   Genes: CEJ55282.1

2148. no name _2.7.11.6-RXN
   ATP + [tyrosine-3-monooxygenase] <-> ADP + phosphorylated [tyrosine-3-monooxygenase]  (CCO-CYTOSOL)
   Genes: CEJ59922.1 or CEO58704.1 or CEO60887.1

2149. no name _2.7.12.2-RXN
   ATP + a [mitogen-activated protein kinase]-L-threonine <-> ADP + a [mitogen-activated protein kinase] L-threonine phosphate + H+  (CCO-CYTOSOL)
   Genes: CEJ54329.1 or CEJ56858.1 or CEO59188.1

2150. no name ENZRXN-15613
   CoA + 3alpha,7alpha-dihydroxy-24-oxo-5beta-cholestanoyl CoA -> chenodeoxycholoyl-CoA + propanoyl-CoA  (CCO-CYTOSOL)
   Genes: CEJ53673.1 or CEJ60734.1

2151. no name ENZRXN-11216
   phytate + H2O -> D-myo-inositol (1,2,4,5,6)-pentakisphosphate + phosphate  (CCO-CYTOSOL)
   Genes: CEJ55540.1

2152. no name ENZRXN-19574
   a phenol sulfate + H2O -> a phenol + H+ + sulfate  (CCO-CYTOSOL)
   Genes: CEJ56775.1 or CEJ58705.1 or CEJ62032.1

2153. no name _3.1.4.17-RXN
   a nucleoside cyclic 3',5'-monophosphate + H2O -> a nucleoside 5'-monophosphate + H+  (CCO-CYTOSOL)
   Genes: CEJ54025.1 or CEJ54026.1

2154. desmethyl-dehydro-dechlorogriseofulvin synthase
   griseophenone C + NADPH + oxygen + H+ -> desmethyl-dehydro-dechlorogriseofulvin + NADP+ + 2 H2O  (CCO-CYTOSOL)
   Genes: CEJ57775.1 or CEJ60091.1 or CEJ60461.1

2155. no name ENZRXN-6066
   an omega-hydroxy fatty acid + oxygen -> hydrogen peroxide + an omega-oxo fatty acid  (CCO-CYTOSOL)
   Genes: CEO59562.1

2156. no name ENZRXN-19571
   acetylcholine + H2O -> acetate + choline + H+  (CCO-CYTOSOL)
   Genes: CEJ57416.1

2157. no name ENZRXN-19069
   beta-homovaline-beta-homoalanine-beta-homoleucine + H2O -> beta-homoalanine-beta-homoleucine + (3R)-beta-leucine  (CCO-CYTOSOL)
   Genes: CEJ57527.1

2158. no name ENZRXN66-2528
   a 5-L-glutamyl-[peptide] + an amino acid <-> a 5-L-glutamyl-amino acid + a peptide  (CCO-PERI-BAC)
   Genes: CEO58756.1 or CEO60849.1

2159. no name RXN-14906
   ATP + a [protein]-L-threonine <-> ADP + H+ + a [protein] L-threonine phosphate  (CCO-CYTOSOL)
   Genes: CEJ55383.1 or CEJ56556.1

2160. no name ENZRXN-22436
   dopamine + oxygen + H2O -> 3,4-dihydroxyphenylacetaldehyde + ammonium + hydrogen peroxide  (CCO-CYTOSOL)
   Genes: CEJ60640.1

2161. no name ENZRXN0-3101
   RNase R degradation substrate RNA + H2O -> a diribonucleotide + a nucleoside 5'-monophosphate  (CCO-CYTOSOL)
   Genes: CEO58787.1 or CEO60177.1 or CEO60178.1

2162. fatty aldehyde dehydrogenase
   a 2-methyl branched 2,3,4-saturated fatty aldehyde + NAD+ + H2O -> a 2-methyl branched 2,3,4-saturated fatty acid + NADH + 2 H+  (CCO-CYTOSOL)
   Genes: CEJ61487.1

2163. no name ENZRXN66-19598
   a 2-methyl branched 2,3,4-saturated fatty acid + ATP + CoA -> a 2-methyl branched 2,3,4-saturated fatty acyl-CoA + AMP + diphosphate  (CCO-CYTOSOL)
   Genes: CEJ53887.1 or CEJ55727.1 or CEJ59590.1

2164. no name ENZRXN-15816
   CoA + 3alpha,7alpha,12alpha-trihydroxy-24-oxo-5-beta-cholestanoyl CoA -> choloyl-CoA + propanoyl-CoA  (CCO-CYTOSOL)
   Genes: CEJ53673.1 or CEJ60734.1

2165. no name _3.1.2.27-RXN
   choloyl-CoA + H2O -> cholate + CoA + H+  (CCO-CYTOSOL)
   Genes: CEO59056.1

2166. no name ENZRXN66-189
   isomaltose + H2O -> alpha-D-glucopyranose + D-glucopyranose  (CCO-CYTOSOL)
   Genes: CEJ57089.1 or CEJ59613.1 or CEJ60961.1 or CEO58547.1

2167. no name GTP-CYCLOHYDRO-I-ENZRXN
   GTP + H2O -> 7,8-dihydroneopterin 3'-triphosphate + formate + H+  (CCO-CYTOSOL)
   Genes: CEJ60419.1 or CEJ62045.1 or CEJ62849.1

2168. 2-amino-4-hydroxy-6-(erythro-1,2,3-trihydroxypropyl)dihydropteridine triphosphate phosphohydrolase (alkaline optimum)
   7,8-dihydroneopterin 3'-triphosphate -> 7,8-dihydroneopterin + 3 phosphate  (CCO-CYTOSOL)
   Genes: CEJ60957.1

2169. no name ENZRXN-8945
   7,8-dihydroneopterin -> 6-(hydroxymethyl)-7,8-dihydropterin + glycolaldehyde  (CCO-CYTOSOL)
   Genes: CEJ59284.1

2170. no name ENZRXN-22993
   6-(hydroxymethyl)-7,8-dihydropterin + ATP -> AMP + (7,8-dihydropterin-6-yl)methyl diphosphate + H+  (CCO-CYTOSOL)
   Genes: CEJ59284.1

2171. no name ENZRXN-16029
   4-(beta-D-ribofuranosyl)aminobenzene-5'-phosphate + (7,8-dihydropterin-6-yl)methyl diphosphate <-> 7,8-dihydropterin-6-ylmethyl-4-(beta-D-ribofuranosyl)aminobenzene 5'-phosphate + diphosphate  (CCO-CYTOSOL)
   Genes: CEJ56984.1

2172. no name _3.1.13.4-RXN
   H2O + a mRNA with poly(A) tail -> AMP + an mRNA  (CCO-CYTOSOL)
   Genes: CEO60893.1

2173. L-tyrosine:tRNA(Tyr) ligase (AMP-forming)
   ATP + transfer RNA + L-tyrosine -> AMP + an L-tyrosyl-[tRNAtyr] + diphosphate  (CCO-MIT-LUM)
   Genes: CEJ55486.1 or CEJ55487.1

2174. no name ENZRXN-13028
   torulene + oxygen -> 4-ketotorulene + H2O  (CCO-CYTOSOL)
   Genes: CEO58703.1 or CEO60574.1

2175. no name ENZRXN-18591
   2 ATP + a 3'-half-tRNA molecule with a 5'-OH end + a 5'-half-tRNA molecule with a 2',3'-cyclic phosphate end + H2O -> a 2'-phospho-[ligated tRNA] + ADP + AMP + diphosphate + 2 H+  (CCO-CYTOSOL)
   Genes: CEJ60653.1

2176. no name ENZRXN-18593
   a 2'-phospho-[ligated tRNA] + NAD+ -> ADP ribose 1'',2''-cyclic phosphate + nicotinamide + a spliced tRNA  (CCO-CYTOSOL)
   Genes: CEJ55804.1

2177. no name ENZRXN-18330
   hydrogen peroxide + an organic molecule -> an alcohol + H2O  (CCO-CYTOSOL)
   Genes: CEJ60455.1

2178. no name ENZRXN-14241
   isopenicillin N -> penicillin N  (CCO-CYTOSOL)
   Genes: CEJ59590.1 or CEJ60356.1

2179. no name ENZRXN-15584
   salicylate + NADH + oxygen + 2 H+ -> CO2 + catechol + NAD+ + H2O  (CCO-CYTOSOL)
   Genes: CEJ56610.1

2180. pyrroline-5-carboxylate reductase
   NADPH + (3R,5S)-1-pyrroline-3-hydroxy-5-carboxylate -> trans-4-hydroxy-L-proline + NADP+  (CCO-CYTOSOL)
   Genes: CEJ54148.1

2181. no name ENZRXN-19342
   a uridine55 in tRNA -> a pseudouridine55 in tRNA  (CCO-CYTOSOL)
   Genes: CEJ54762.1 or CEJ58615.1

2182. no name ENZRXN-24829
   NADPH + 1-palmitoylglycerone 3-phosphate + H+ -> 1-palmitoylglycerol 3-phosphate + NADP+  (CCO-CYTOSOL)
   Genes: CEJ55267.1

2183. no name ENZRXN-18991
   (Z)-but-2-enal + NADPH + H+ -> butan-1-al + NADP+  (CCO-CYTOSOL)
   Genes: CEJ56881.1 or CEJ61006.1 or CEJ61008.1 or CEJ61015.1 or CEO60422.1 or CEO60465.1

2184. no name ENZRXN-12571
   zeinoxanthin + NADPH + oxygen + H+ -> lutein + NADP+ + H2O  (CCO-CYTOSOL)
   Genes: CEJ61736.1

2185. no name ENZRXN-12618
   lutein + 2 oxygen -> 3-hydroxy-9-apo-delta-caroten-9-one + 3-hydroxy-beta-ionone + 4,9-dimethyldodeca-2,4,6,8,10-pentaene-1,12-dial  (CCO-CYTOSOL)
   Genes: CEO59691.1

2186. no name ENDOPOLYPHOSPHATASE-RXN
   a polyphosphate + H2O <-> an oligophosphate  (CCO-CYTOSOL)
   Genes: CEJ61346.1

2187. no name ENZRXN66-775
   an N-acylated peptide + H2O -> an N-acylated amino acid + H+ + a peptide  (CCO-CYTOSOL)
   Genes: CEJ61117.1

2188. no name _3.5.1.86-RXN
   (R)-mandelamide + H2O <-> ammonium + (R)-mandelate  (CCO-CYTOSOL)
   Genes: CEO59519.1

2189. 4-hydroxyphenoxyacetate:CoA ligase
   4-hydroxyphenoxyacetate + ATP + CoA -> 4-hydroxyphenoxyacetyl-CoA + AMP + diphosphate  (CCO-PERI-BAC)
   Genes: CEJ60103.1

2190. acyl-CoA:6-APA acyltransferase
   4-hydroxyphenoxyacetyl-CoA + isopenicillin N + H2O -> 4-hydroxyphenoxymethylpenicillin + CoA + L-2-aminoadipate  (CCO-PERI-BAC)
   Genes: CEJ59482.1

2191. no name ENZRXN-23816
   tryptoquialanone + NADPH + H+ -> tryptoquialanol + NADP+  (CCO-CYTOSOL)
   Genes: CEJ57281.1 or CEJ58649.1

2192. no name ENZRXN-17232
   alpha-tocopherol + NADPH + oxygen + H+ -> 13'-hydroxy-alpha-tocopherol + NADP+ + H2O  (CCO-CYTOSOL)
   Genes: CEJ57785.1 or CEJ61408.1

2193. no name ENZRXN0-6436
   a 2,3,4-saturated fatty acyl CoA + H2O -> CoA + a 2,3,4-saturated fatty acid + H+  (CCO-PERI-BAC)
   Genes: CEO59056.1

2194. nicotinamide-beta-riboside hydrolase
   1-(beta-D ribofuranosyl)nicotinamide + H2O -> D-ribofuranose + nicotinamide + H+  (CCO-CYTOSOL)
   Genes: CEJ54280.1

2195. D-xylose xylohydrolase
   H2O + xylan -> D-xylopyranose  (CCO-CYTOSOL)
   Genes: CEJ57576.1

2196. no name ENZRXN-18916
   D-xylopyranose + NADP+ <-> D-xylonolactone + NADPH + H+  (CCO-CYTOSOL)
   Genes: CEJ54708.1

2197. xylitol:NADP+ oxidoreductase
   D-xylopyranose + NADPH <-> NADP+ + xylitol  (CCO-CYTOSOL)
   Genes: CEJ55484.1

2198. no name ENZRXN-14041
   NAD+ + xylitol -> D-xylulose + NADH + H+  (CCO-CYTOSOL)
   Genes: CEJ55217.1

2199. no name ENZRXN-18623
   D-xylopyranose + NADPH + H+ -> NADP+ + xylitol  (CCO-CYTOSOL)
   Genes: CEJ56248.1

2200. no name ENZRXN-15462
   methanesulfonate + FMNH2 + oxygen -> FMN + formaldehyde + 2 H+ + sulfite + H2O  (CCO-CYTOSOL)
   Genes: CEJ59682.1

2201. long-chain-fatty-acid--CoA ligase 2
   ATP + CoA + pentadecanoate -> AMP + pentadecanoyl-CoA + diphosphate  (CCO-PERI-BAC)
   Genes: CEJ60235.1 or CEJ60236.1

2202. no name ENZRXN-20086
   1,8-cineole + NADPH + oxygen + H+ -> 2-exo-hydroxy-1,8-cineole + NADP+ + H2O  (CCO-CYTOSOL)
   Genes: CEJ58377.1 or CEJ62043.1

2203. no name GLUTARATE--COA-LIGASE-RXN
   ATP + CoA + glutarate -> ADP + glutaryl-CoA + phosphate  (CCO-CYTOSOL)
   Genes: CEO58274.1

2204. no name ENZRXN-22340
   mycinamicin IV + NADPH + oxygen + H+ -> mycinamicin I + NADP+ + H2O  (CCO-CYTOSOL)
   Genes: CEO60079.1

2205. no name ENZRXN-20851
   4-nitrophenyl phosphate + H2O -> H+ + 4-nitrophenol + phosphate  (CCO-PERI-BAC)
   Genes: CEJ56726.1

2206. N,N'-diacetylchitobiose beta-N-acetylglucosaminidase
   N,N'-diacetylchitobiose + H2O -> 2 N-acetyl-D-glucosamine  (CCO-CYTOSOL)
   Genes: CEO58537.1 or CEO58538.1

2207. no name ENZRXN-23282
   ATP + N-acetyl-D-glucosamine -> ADP + N-acetyl-D-glucosamine 6-phosphate + H+  (CCO-CYTOSOL)
   Genes: CEJ62263.1

2208. N-acetyl-D-glucosamine amidohydrolase
   N-acetyl-D-glucosamine + H2O -> acetate + D-glucosamine  (CCO-CYTOSOL)
   Genes: CEO59540.1

2209. no name ENZRXN-17366
   ginsenoside Rb1 + H2O -> gypenoside XVII + D-glucopyranose  (CCO-CYTOSOL)
   Genes: CEO60090.1

2210. no name ENZRXN-25262
   a thiohydroximate-O-sulfate -> S0 + a nitrile + H+ + sulfate  (CCO-CYTOSOL)
   Genes: CEJ56170.1

2211. no name ENZRXN-20915
   a reduced c-type cytochrome + nitrite + 2 H+ -> an oxidized c-type cytochrome + nitric oxide + H2O  (CCO-PERI-BAC)
   Genes: CEO60104.1

2212. no name ENZRXN-16658
   NADH + H+ + a trans-Delta3-cis-Delta7-tetradecenoyl-[acp] -> a cis-Delta7-tetradecenoyl-[acp] + NAD+  (CCO-CYTOSOL)
   Genes: CEJ61387.1

2213. no name TYRS-ENZRXN
   ATP + L-tyrosine + a tRNAtyr -> AMP + an L-tyrosyl-[tRNAtyr] + diphosphate  (CCO-CYTOSOL)
   Genes: CEJ55487.1

2214. no name LACTALDEHYDE-OXI-RXN
   (R)-lactaldehyde + NAD+ + H2O -> (R)-lactate + NADH + 2 H+  (CCO-CYTOSOL)
   Genes: CEJ55537.1 or CEJ57968.1 or CEJ59324.1 or CEJ59432.1 or CEJ60723.1 or CEJ61645.1 or CEJ62739.1

2215. no name ADENYLATECYC-ENZRXN
   ATP <-> cyclic-AMP + diphosphate  (CCO-CYTOSOL)
   Genes: CEO60944.1

2216. no name ENZRXN0-6155
   cyclic-AMP + H2O -> AMP + H+  (CCO-CYTOSOL)
   Genes: CEO59164.1

2217. no name ENZRXN-17264
   (R,R)-2,3-butanediol + NAD+ <-> (R)-acetoin + NADH + H+  (CCO-CYTOSOL)
   Genes: CEJ58280.1

2218. no name ENZRXN-2565
   phenylglyoxylate + H+ -> benzaldehyde + CO2  (CCO-CYTOSOL)
   Genes: CEO59259.1 or CEO60336.1

2219. no name _6.3.2.25-RXN
   ATP + detyrosinated alpha-tubulin + L-tyrosine -> ADP + alpha-tubulin + phosphate  (CCO-CYTOSOL)
   Genes: CEJ56490.1

2220. no name ENZRXN-22011
   2-trans, 4-cis-undecadienoyl-CoA + NADPH + H+ -> 3-trans-undecenoyl-CoA + NADP+  (CCO-CYTOSOL)
   Genes: CEJ60093.1

2221. 2,2'-dihydroxybiphenyl-3-monooxygenase
   2,2'-dihydroxybiphenyl + NADH + oxygen + H+ -> 2,2',3-trihydroxybiphenyl + NAD+ + H2O  (CCO-CYTOSOL)
   Genes: CEJ61694.1

2222. trihydroybiphenyl 3'-monooxygenase
   2,2',3-trihydroxybiphenyl + NADH + oxygen + H+ -> 2,2',3,3'-tetrahydroxybiphenyl + NAD+ + H2O  (CCO-CYTOSOL)
   Genes: CEJ61694.1

2223. no name ENZRXN-12622
   9'-cis-neoxanthin + oxygen -> 3,5-dihydroxy-6,7-didehydro-12'-apo-beta-caroten-12'-al + 5,6-epoxy-3-hydroxy-9-apo-beta-caroten-9-one  (CCO-CYTOSOL)
   Genes: CEO59691.1

2224. no name ENZRXN-12623
   3,5-dihydroxy-6,7-didehydro-12'-apo-beta-caroten-12'-al + oxygen -> grasshopper ketone + 4,9-dimethyldodeca-2,4,6,8,10-pentaene-1,12-dial  (CCO-CYTOSOL)
   Genes: CEO59691.1

2225. no name ENZRXN-14398
   S-ureidoglycolate -> glyoxylate + urea  (CCO-CYTOSOL)
   Genes: CEJ61298.1

2226. no name ENZRXN0-7867
   ATP + an N6-L-threonylcarbamoyladenine37 in tRNA <-> ADP + a cyclic N6-L-threonylcarbamoyladenosine 37 in tRNA + H+ + phosphate  (CCO-CYTOSOL)
   Genes: CEJ60218.1

2227. no name ENZRXN-18153
   ATP + CoA + sulfoacetate -> AMP + sulfoacetyl-CoA + diphosphate  (CCO-CYTOSOL)
   Genes: CEJ57980.1

2228. no name _3.4.23.35-RXN
   an alpha factor + H2O -> a peptide  (CCO-CYTOSOL)
   Genes: CEO58488.1 or CEO58824.1

2229. no name ENZRXN-4205
   S-(hydroxymethyl)glutathione -> formaldehyde + glutathione  (CCO-CYTOSOL)
   Genes: CEJ53664.1

2230. (R)-lactate:ferricytochrome-c 2-oxidoreductase
   2 an oxidized c-type cytochrome + (R)-lactate -> 2 a reduced c-type cytochrome + pyruvate  (CCO-MIT-LUM)
   Genes: CEJ55218.1

2231. no name ENZRXN0-7730
   CMP + H2O -> cytidine + phosphate  (CCO-CYTOSOL)
   Genes: CEO59660.1 or CEO59661.1

2232. no name CYTIDINEKIN-ENZRXN
   cytidine + GTP <-> CMP + GDP + H+  (CCO-CYTOSOL)
   Genes: CEJ61779.1

2233. no name ENZRXN3O-1394
   cytidine + H+ + H2O -> ammonium + uridine  (CCO-CYTOSOL)
   Genes: CEJ61712.1

2234. no name ENZRXN-21368
   ATP + cytidine -> ADP + CMP + H+  (CCO-CYTOSOL)
   Genes: CEJ61779.1

2235. no name ENZRXN0-7412
   cytidine + H2O -> cytosine + D-ribofuranose  (CCO-CYTOSOL)
   Genes: CEJ54280.1

2236. no name ENZRXN-11345
   cytosine + H+ + H2O -> ammonium + uracil  (CCO-CYTOSOL)
   Genes: CEJ54034.1

2237. no name PHOSPHORYLASE-PHOSPHATASE-RXN
   a phosphorylase a + 4 H2O -> a phosphorylase b + phosphate  (CCO-CYTOSOL)
   Genes: CEJ54290.1

2238. no name SCYTALONE-DEHYDRATASE-RXN
   scytalone <-> 1,3,8-naphthalenetriol + H2O  (CCO-CYTOSOL)
   Genes: CEJ56739.1

2239. no name ENZRXN-25029
   4-hydroxy-6-methylpretetramide + NADPH + oxygen + H+ -> 4-dedimethylamino-4-oxo-anhydrotetracycline + NADP+ + H2O  (CCO-CYTOSOL)
   Genes: CEJ56991.1

2240. no name ENZRXN-23213
   candicinolide + NADPH + 2 oxygen -> 18-carboxy candicinolide + NADP+ + 2 H2O  (CCO-CYTOSOL)
   Genes: CEO60079.1

2241. no name ENZRXN-23134
   4,4'-dihydroxy-3,3'-dimethoxystilbene + oxygen -> 2 vanillin  (CCO-CYTOSOL)
   Genes: CEJ55602.1

2242. no name ENZRXN0-7785
   AMP + GTP <-> ADP + GDP  (CCO-CYTOSOL)
   Genes: CEJ54001.1 or CEJ54709.1

2243. no name ENZRXN-3368
   (4,5-dihydro-5-oxofuran-2-yl)-acetate + H2O -> 3-oxoadipate + H+  (CCO-CYTOSOL)
   Genes: CEJ57954.1

2244. carnitine O-acetyltransferase
   L-carnitine + hexanoyl-CoA <-> hexanoylcarnitine + CoA  (CCO-MIT-LUM)
   Genes: CEJ53724.1

2245. no name ENZRXN-14212
   2-nitrobenzoate + 2 NADPH + 2 H+ -> 2-hydroxylaminobenzoate + 2 NADP+ + H2O  (CCO-CYTOSOL)
   Genes: CEJ58085.1

2246. trans-4-hydroxy-L-proline:NAD+ 5-oxidoreductase
   NADH + (3R,5S)-1-pyrroline-3-hydroxy-5-carboxylate -> trans-4-hydroxy-L-proline + NAD+  (CCO-CYTOSOL)
   Genes: CEJ54148.1

2247. no name ENZRXN0-7706
   NADH + H+ + a (2-trans-11-cis)-vaccen-2-enoyl-[acp] -> a cis-vaccenoyl-[acp] + NAD+  (CCO-CYTOSOL)
   Genes: CEJ61387.1

2248. no name ENZRXN-18497
   ATP + a [protein]-N6-D-erythrulosyl-L-lysine <-> ADP + H+ + a [protein]-N6-(O3)-phospho-D-erythrulosyl-L-lysine  (CCO-CYTOSOL)
   Genes: CEJ54626.1

2249. no name ENZRXN-20097
   4 a benzenediol + oxygen -> 4 a benzosemiquinone + 2 H2O  (CCO-CYTOSOL)
   Genes: CEJ56405.1 or CEJ56568.1 or CEJ61597.1

2250. no name ENZRXN-18092
   S-(2E,6E)-farnesyl-L-cysteine + oxygen + H2O -> (2E,6E)-farnesal + L-cysteine + hydrogen peroxide  (CCO-CYTOSOL)
   Genes: CEJ56030.1

2251. no name ENZRXN-18278
   (2E,6E)-farnesal + NAD+ + H2O -> (2E,6E)-farnesoate + NADH + 2 H+  (CCO-CYTOSOL)
   Genes: CEJ59773.1

2252. no name CHOLINESTERASE-RXN
   an acylcholine + H2O -> choline + a carboxylate + H+  (CCO-CYTOSOL)
   Genes: CEJ57528.1

2253. 3-oxo-lesqueroloyl-CoA reductase
   3-oxo-lesqueroloyl-CoA + NADPH + H+ -> 3R-hydroxy-lesqueroloyl-CoA + NADP+  (CCO-CYTOSOL)
   Genes: CEJ53843.1

2254. no name _3.4.11.5-RXN
   a peptide with an N-terminal L-proline + H2O -> H+ + L-proline + a peptide  (CCO-CYTOSOL)
   Genes: CEO60074.1

2255. no name ENZRXN-21879
   (2S,5S)-hexanediol + 2 NADP+ <-> 2,5-hexanedione + 2 NADPH + 2 H+  (CCO-CYTOSOL)
   Genes: CEJ59242.1 or CEJ61459.1

2256. no name ENZRXN-22110
   alpha-L-fucoside + H2O -> an alcohol + L-fucopyranose  (CCO-CYTOSOL)
   Genes: CEJ54209.1

2257. no name ENZRXN66-4131
   4,4-dimethyl-5-alpha-cholesta-8,14-dien-3-beta-ol + NADPH + H+ -> 4,4-dimethyl-5alpha-cholesta-8-en-3-beta-ol + NADP+  (CCO-CYTOSOL)
   Genes: CEJ54303.1

2258. no name ENZRXN66-6098
   ATP + a protein containing an (L-serine/L-threonine)-L-proline motif <-> ADP + H+ + a protein containing a phosphorylated (L-serine/L-threonine)-L-proline motif  (CCO-CYTOSOL)
   Genes: CEO59468.1 or CEO59855.1 or CEO59944.1

2259. no name ENZRXN-24110
   3-hydroxy-4-methyl-benzoate + NADH + oxygen + H+ -> 4-methylgentisate + NAD+ + H2O  (CCO-CYTOSOL)
   Genes: CEJ57224.1 or CEJ57640.1 or CEJ61785.1 or CEJ62007.1 or CEO59902.1 or CEO61114.1

2260. no name ENZRXN-24120
   4-methylgentisate + oxygen -> (2E)-3-methyl-4,6-dioxohept-2-enedioate + H+  (CCO-CYTOSOL)
   Genes: CEJ62006.1

2261. no name ENZRXN-24109
   (2E)-3-methyl-4,6-dioxohept-2-enedioate + H2O -> citraconate + H+ + pyruvate  (CCO-CYTOSOL)
   Genes: CEJ54548.1 or CEJ62009.1 or CEO59753.1

2262. dihydropterin deaminase
   7,8-dihydropterin + H+ + H2O -> ammonium + 7,8-dihydrolumazine  (CCO-CYTOSOL)
   Genes: CEJ53661.1 or CEJ61326.1 or CEO58627.1

2263. no name RXN-16530
   4-(6-hydroxy-pyridin-3-yl)-4-oxobutanal + NADP+ + H2O -> 6-hydroxy-3-succinoyl-pyridine + NADPH + 2 H+  (CCO-CYTOSOL)
   Genes: CEJ61470.1

2264. no name ENZRXN-22019
   2-trans, 4-trans-undecadienoyl-CoA + NADPH + H+ -> 3-trans-undecenoyl-CoA + NADP+  (CCO-CYTOSOL)
   Genes: CEJ60093.1

2265. no name ENZRXN0-6260
   IMP + H2O -> inosine + phosphate  (CCO-PERI-BAC)
   Genes: CEJ61664.1

2266. carnitine O-acetyltransferase
   L-carnitine + myristoyl-CoA <-> myristoylcarnitine + CoA  (CCO-MIT-LUM)
   Genes: CEJ53724.1

2267. no name ENZRXN0-7653
   dUMP + H2O -> 2'-deoxyuridine + phosphate  (CCO-PERI-BAC)
   Genes: CEO59660.1 or CEO59661.1

2268. no name ENZRXN-12238
   (2S,3S)-3-hydroxy-2-methylbutanoyl-CoA + NAD+ <-> 2-methylacetoacetyl-CoA + NADH + H+  (CCO-CYTOSOL)
   Genes: CEJ56307.1

2269. no name ENZRXN3DJ-35469
   L-gulono-1,4-lactone + H2O -> L-gulonate + H+  (CCO-CYTOSOL)
   Genes: CEJ55538.1 or CEJ57896.1

2270. chitinase
   2 chitin + H2O -> chitobiose  (CCO-EXTRACELLULAR)
   Genes: CEJ55650.1 or CEJ56356.1 or CEJ62538.1 or CEJ62908.1 or CEO59773.1

2271. chitobiose N-acetylglucosaminohydrolase
   chitobiose + H2O -> 2 N-acetyl-D-glucosamine  (CCO-EXTRACELLULAR)
   Genes: CEJ57807.1

2272. no name ENZRXN-17426
   a large peptide (20 AA) + H2O -> a small peptide  (CCO-CYTOSOL)
   Genes: CEJ55444.1

2273. no name RXN-16761
   dolichyl diphosphooligosaccharide + a [protein]-L-asparagine <-> a dolichyl diphosphate + a [glycoprotein]-L-asparagine-[oligosaccharide] + H+  (CCO-RGH-ER-LUM)
   Genes: CEO58606.1